Phospholipid metabolism in Campylobacter ureolyticus ACS-301-V-Sch3b

Class: Lipid metabolism. Proteins placed by automatic annotation (unreviewed entries).

Member: acyl phosphate:glycerol-3-phosphate acyltransferase (EC 2.3.1.275). Genes: plsY (HMPREF9309_00676, S3XII4)
  an acyl phosphate + sn-glycerol 3-phosphate = a 1-acyl-sn-glycero-3-phosphate + phosphate [RHEA:34075]
Member: phosphate acyltransferase (EC 2.3.1.274). Genes: plsX (HMPREF9309_00293, S3XI74)
  a fatty acyl-[ACP] + phosphate = an acyl phosphate + holo-[ACP] [RHEA:42292]
